Organism: Olea europaea var. sylvestris
Source: Oeuropaea_sylvestrisCyc enzyme list, placed on PMN pathways by enzyme name (computationally predicted pathway/genome database)

Reactions in order:
1. L-tyrosine + 2-oxoglutarate <=> 3-(4-hydroxyphenyl)pyruvate + L-glutamate (EC 2.6.1.1, 2.6.1.57, 2.6.1.5, 2.6.1.27)
   enzyme: tyrosine aminotransferase, encoded by Oeu025361.1, Oeu019300.1, Oeu021953.1, Oeu060627.1, Oeu028170.2, Oeu036077.1, Oeu006803.1, Oeu056721.1, Oeu049181.1, Oeu056720.1
2. geranyl diphosphate + 7 3-methylbut-3-en-1-yl diphosphate => all-trans-nonaprenyl diphosphate + 7 diphosphate (EC 2.5.1.84)
   enzyme: solanesyl diphosphate synthase, encoded by Oeu025324.1, Oeu050685.1
3. 3-(4-hydroxyphenyl)pyruvate + dioxygen => CO2 + homogentisate (EC 1.13.11.27)
   enzyme: 4-hydroxyphenylpyruvate dioxygenase, encoded by Oeu051389.1
4. all-trans-nonaprenyl diphosphate + homogentisate + H+ => 2-methyl-6-all-trans-nonaprenyl-1,4-benzoquinol + CO2 + diphosphate (EC 2.5.1.117)
   enzyme: homogentisate solanyltransferase, encoded by Oeu003219.1, Oeu051191.1, Oeu057601.3, Oeu022105.1
5. S-adenosyl-L-methionine + 2-methyl-6-all-trans-nonaprenyl-1,4-benzoquinol => plastoquinol-9 + S-adenosyl-L-homocysteine + H+ (EC 2.1.1.295)
   enzyme: 2-methyl-6-solanyl-1,4-benzoquinone methyltransferase, encoded by Oeu010878.1, Oeu025275.1

Genes (19): Oeu025361.1, Oeu019300.1, Oeu021953.1, Oeu060627.1, Oeu028170.2, Oeu036077.1, Oeu006803.1, Oeu056721.1, Oeu049181.1, Oeu056720.1, Oeu025324.1, Oeu050685.1, Oeu051389.1, Oeu003219.1, Oeu051191.1, Oeu057601.3, Oeu022105.1, Oeu010878.1, Oeu025275.1

The pathway described above is: superpathway of plastoquinol biosynthesis

Identifier: PWY-5864
Synonyms: superpathway of plastoquinone biosynthesis
Pathway class: Plastoquinol Biosynthesis
Sub-pathways: 4-hydroxyphenylpyruvate biosynthesis; nonaprenyl diphosphate biosynthesis I; plastoquinol-9 biosynthesis I
Linked pathways: L-tyrosine -> L-tyrosine Biosynthesis; geranyl diphosphate -> geranyl diphosphate biosynthesis; (2E,6E)-farnesyl diphosphate -> trans, trans-farnesyl diphosphate biosynthesis; chorismate -> chorismate biosynthesis I
Evidence in the reference record: computational

Summary (from the reference record of this pathway):
Plastoquinone, like ubiquinone, is a benzoquinone electron carrier. Plastoquinone is a member of the photosynthetic electron transport chain and is also a cofactor involved in the desaturation of phytoene in the synthesis of carotenoid, a photosynthetic pigment. It is found in higher plants, cyanobacteria and red, brown and green algae. Plastoquinone was isolated originally in in 1946 from alfalfa, but wasn't identified at the time. It was rediscovered in 1959 and its structure described in the same year (see [PMID 7022156]). The committed step in plastoquinone biosynthesis is condensation of homogentisate (providing the aromatic head) and solanesyl pyrophosphate (providing the hydrophobic prenyl tail). An analogous reaction is found in the pathway for vitamin E biosynthesis. There is some indication that the pathway for plastoquinone biosynthesis in cyanobacteria may be different than that of plants. Inactivation of the cyanobacterial 4-hydroxyphenylpyruvate dioxygenase, which catalyzes the conversion of p-hydroxyphenylpyruvate to homogentisate, while abolishing tocopherol biosynthesis, had no effect on the synthesis of plastoquinone [PMID 12123828]. This finding suggests that plastoquinone may be synthesized in cyanobacteria by a different pathway. However, such an alternative pathway has not been described.
